One subsystem of 74940 (GEMsforTrophicLevels), a genome-scale metabolic model of Oncorhynchus tshawytscha: 48 reactions and 112 genes.

reaction | equation | compartment | EC | gene rule | PMID
HMR_3877 | H2O + SAH => adenosine + homocysteine | cytosol | 3.3.1.1 | LOC112214364 or LOC112241442 or LOC112254569 or ENSOTSG00005017494 or LOC112252499 or ENSOTSG00005027675 or LOC112254105 or ENSOTSG00005032935 or LOC112217821 or LOC112218666 or ENSOTSG00005044393 | 8093102
HMR_3879 | homocysteine + serine => H2O + L-cystathionine | cytosol | 4.2.1.22 | LOC112241846 or LOC112225401 or LOC112237151 | 681363
HMR_3881 | H2O + L-cystathionine => 2-oxobutyrate + cysteine + H+ + NH3 | cytosol | 4.4.1.1 | LOC112252171 or LOC112250769 | 10212249, 629532
HMR_3912 | AKG + cysteine <=> glutamate + mercaptopyruvate | cytosol | 2.6.1.1, 2.6.1.3 | LOC112249212 or LOC112263739 or got2a or ENSOTSG00005034411 or LOC112256682 or LOC112252371 or LOC112224613 or LOC112230180 | 7426616, 7719646
HMR_5391 | 4-methylthio-2-oxobutanoic acid + glutamate => AKG + methionine | cytosol | 2.6.1.5 | LOC112218477 or tat | -
HMR_8066 | 3-sulfopyruvate + glutamate <=> AKG + L-cysteate | cytosol | 2.6.1.1, 2.6.1.3 | LOC112249212 or LOC112263739 or got2a or ENSOTSG00005034411 or LOC112256682 or LOC112252371 or LOC112224613 or LOC112230180 | -
HMR_3875 | ATP + H2O + methionine => Pi + PPi + SAM | cytosol | 2.5.1.6 | ENSOTSG00005008080 or ENSOTSG00005018111 or ENSOTSG00005020960 or ENSOTSG00005027708 or LOC112262857 or LOC112256433 or mat2aa or ENSOTSG00005040390 or LOC112223625 | 7213623
HMR_3919 | H2O + N-acetylmethionine <=> acetate + methionine | cytosol | 3.5.1.14 | LOC112214706 or ENSOTSG00005037259 | 9518469
HMR_5390 | H2O + methionine + O2 => 4-methylthio-2-oxobutanoic acid + H+ + H2O2 + NH3 | cytosol | 1.4.3.2 | ENSOTSG00005005970 or LOC112242720 or zgc:66484 or maoa | -
Methionine Transaminase | methionine + pyruvate <=> alanine + 4-Methyl-Thio-Oxo-Butyrate | cytosol | 3.1.1.3 | - | 1770796, 3689352, 7848263, 619045
Methionine Decarboxylase | H+ + 4-Methyl-Thio-Oxo-Butyrate => CO2 + 3-Methyl-Thio-Propionate | cytosol | 3.1.1.3 | - | 100496, 619045
HMR_3928 | H+ + mercaptopyruvate + sulfite => H2S2O3 + pyruvate | cytosol | 2.8.1.2 | ENSOTSG00005001076 or ENSOTSG00005001096 or ENSOTSG00005015785 | 1953758, 851908
L-Cysteine L-Homocysteine-Lyase (Deaminating) | cysteine + H2O <=> H+ + H2S + NH4+ + pyruvate | cytosol | 4.4.1.1 | LOC112252171 or LOC112250769 | 10212249, 629532
HMR_4323 | H+ + H2S + serine => cysteine + H2O | cytosol | 4.2.1.22 | LOC112241846 or LOC112225401 or LOC112237151 | 681363
HMR_3995 | cystine + H+ + NADPH <=> 2 cysteine + NADP+ | cytosol | 1.8.1.9 | ENSOTSG00005000236 or ENSOTSG00005008681 or ENSOTSG00005018900 or LOC112226797 or LOC112260633 or ENSOTSG00005027110 or txnrd2.2 or LOC112262703 | 18042542
L-Cysteine:NAD+ Oxidoreductase; | cystine + H+ + NADH <=> 2 cysteine + NAD+ | cytosol | 1.8.1.6 | - | -
HMR_4302 | cysteine + H2O => 2 H+ + H2S + NH3 + pyruvate | cytosol | 4.4.1.1, 4.4.1.8 | LOC112252171 or LOC112250769 | 10212249, 629532
HMR_8682 | cystine + 2 GSH <=> 2 cysteine + GSSG | cytosol | - | - | -
HMR_8685 | 3-mercaptolactate + cysteine + NAD+ => 3-mercaptolactate-cysteine-disulfide + H+ + NADH | cytosol | - | - | -
Formation of Sulfocysteine | cysteine + H+ + sulfite <=> S-Sulfo-L-Cysteine | cytosol | - | - | 2621485
Formation of Homocystine | 2 GSH + L-Homocystine <=> GSSG + 2 homocysteine | cytosol | - | - | 6808450, 24302617
HMR_3917 | 5-methyl-THF + homocysteine => H+ + methionine + THF | cytosol | 2.1.1.13 | ENSOTSG00005017185 | 7961628, 9013615
HMR_3920 | H2O + homocysteine-thiolactone <=> H+ + homocysteine | cytosol | 3.1.1.2 | LOC112225380 | 12234471, 11226414
3-Mercaptopyruvate:Cyanide Sulfurtransferase | mercaptopyruvate + sulfite => pyruvate + thiosulfate | cytosol | 2.8.1.2 | ENSOTSG00005001076 or ENSOTSG00005001096 or ENSOTSG00005015785 | -
HMR_6518 | hydrogen-cyanide + mercaptopyruvate => H+ + pyruvate + thiocyanate | cytosol | 2.8.1.2 | ENSOTSG00005001076 or ENSOTSG00005001096 or ENSOTSG00005015785 | -
HMR_6523 | H+ + H2O2 + thiocyanate <=> H2O + hypothiocyanite | cytosol | 1.11.1.7, 1.2.4.4, 1.8.1.4 | ENSOTSG00005001676 or LOC112262195 or ENSOTSG00005006087 or LOC112256541 or LOC112223149 or ENSOTSG00005020263 or ENSOTSG00005021190 or LOC112219409 or LOC112216378 or LOC112231092 or epx or tmem91 or bckdha | -
HMR_6519 | 3-mercaptolactate + NAD+ <=> H+ + mercaptopyruvate + NADH | cytosol | 1.1.1.27 | LOC112214409 or uevld or LOC112216795 or slc25a3b | -
HMR_3922 | CoA + H+ + N-acetyl-L-cystathionine <=> acetyl-CoA + L-cystathionine | mitochondria | 2.3.1.1 | nags | 7126172
HMR_5418 | CoA + H+ + N-acetylmethionine <=> acetyl-CoA + methionine | mitochondria | 2.3.1.1 | nags | 12594532, 12459178
HMR_5419 | CoA + H+ + N-acetyl-L-cysteine <=> acetyl-CoA + cysteine | mitochondria | 2.3.1.1 | nags | 8898873, 7126172
HMR_8684 | AKG + cysteine <=> glutamate + mercaptopyruvate | mitochondria | 2.6.1.1 | LOC112249212 or LOC112263739 or got2a or LOC112252371 | -
HMR_8067 | 3-sulfopyruvate + glutamate <=> AKG + L-cysteate | mitochondria | 2.6.1.1, 2.6.1.3 | LOC112249212 or LOC112263739 or got2a or LOC112252371 | -
HMR_4072 | DNA + SAM => DNA-5-methylcytosine + H+ + SAH | cytosol | 2.1.1.37 | ((ENSOTSG00005033949 or LOC112215861 or dnmt3bb.1) and (LOC112226072 or LOC112259194)) or trdmt1 or LOC112216187 or LOC112256905 or LOC112261530 or LOC112221882 or LOC112222089 | -
HMR_5381 | PAPS + thioredoxin => 2 H+ + oxidized thioredoxin + PAP + sulfite | cytosol | - | ENSOTSG00005000574 or LOC112249127 or ENSOTSG00005005659 or sult2st2 or sult3st1 or ENSOTSG00005016283 or ENSOTSG00005016339 or sult5a1 or ENSOTSG00005024985 or ENSOTSG00005026677 or sult2st3 or LOC112222253 or ENSOTSG00005033167 or LOC112235838 or LOC112227839 or LOC112247761 | -
HMR_5386 | S-methyl-5-thio-D-ribulose-1-phosphate => 2,3-diketo-5-methylthiopentyl-1-phosphate + H2O | cytosol | 4.2.1.109 | LOC112240793 | -
Acireductone Synthase | 2,3-diketo-5-methylthiopentyl-1-phosphate + H2O => 1,2-dihydroxy-5-(methylthio)pent-1-en-3-one + Pi | cytosol | 3.1.3.77 | enoph1 or LOC112219639 | 21749716
HMR_5388 | 1,2-dihydroxy-5-(methylthio)pent-1-en-3-one + O2 => 3-(methylthio)propionic acid + CO + formate + 2 H+ | cytosol | 1.13.11.53 | adi1 | -
Acireductone Dixoygenase 1 | 1,2-dihydroxy-5-(methylthio)pent-1-en-3-one + O2 => 4-methylthio-2-oxobutanoic acid + formate + 2 H+ | cytosol | 1.13.11.54 | adi1 | 21749716
HMR_6520 | hydrogen-cyanide + thiosulfate <=> H+ + sulfite + thiocyanate | mitochondria | 2.8.1.1 | ENSOTSG00005001076 or ENSOTSG00005001096 or ENSOTSG00005015785 | 1953758, 9070219
HMR_4189 | H2O + O2 + sulfite => H2O2 + sulfate | mitochondria | 1.8.3.1 | ENSOTSG00005020045 | 12763039, 16475804, 17459792
HMR_8062 | dehydroalanine + NADPH + PAPS => L-cysteate + NADP+ + PAP | cytosol | - | ENSOTSG00005000574 or LOC112249127 or ENSOTSG00005005659 or sult2st2 or sult3st1 or ENSOTSG00005016283 or ENSOTSG00005016339 or sult5a1 or ENSOTSG00005024985 or ENSOTSG00005026677 or sult2st3 or LOC112222253 or ENSOTSG00005033167 or LOC112235838 or LOC112227839 or LOC112247761 | -
HMR_8068 | (S)-3-sulfolactate + NAD+ <=> 3-sulfopyruvate + H+ + NADH | cytosol | 1.1.1.37 | LOC112265263 or ENSOTSG00005016380 or mdh1aa or LOC112240818 or mdh1b or ENSOTSG00005044811 | -
HMR_8069 | (S)-3-sulfolactate + NAD+ <=> 3-sulfopyruvate + H+ + NADH | mitochondria | 1.1.1.37 | ENSOTSG00005038470 or LOC112257927 | -
HMR_8641 | DNA + SAM => DNA-5-methylcytosine + H+ + SAH | nucleus | 2.1.1.37 | ((ENSOTSG00005033949 or LOC112215861 or dnmt3bb.1) and (LOC112226072 or LOC112259194)) or trdmt1 or LOC112216187 or LOC112256905 or LOC112261530 or LOC112221882 or LOC112222089 | -
HMR_8683 | cystine + H2O => H+ + NH3 + pyruvate + thiocysteine | cytosol | - | LOC112252171 or LOC112250769 | -
Hypotaurine Oxidase, Extracellular | O2 + 2 hypotaurine => 2 taurine | extracellular | - | - | -
ATP:L-aspartate 4-phosphotransferase | aspartate + ATP <=> ADP + 4-Phospho-L-aspartate | cytosol | 2.7.2.4 | - | -
acetyl-CoA:L-serine O-acetyltransferase | acetyl-CoA + serine <=> CoA + O-Acetyl-L-serine | cytosol | 2.3.1.30 | - | -

Subsystem: Cysteine and methionine metabolism